Dimethylallyl diphosphate biosynthesis in Cyclobacterium xiamenense

Class: Isoprenoid biosynthesis. Proteins placed by automatic annotation (unreviewed entries).

Sub-pathway: dimethylallyl diphosphate from (2E)-4-hydroxy-3-methylbutenyl diphosphate
Step 1 of 1: 4-hydroxy-3-methylbut-2-enyl diphosphate reductase (EC 1.17.7.4). Genes: ispH (SAMN05192553_102571, A0A1H6WER6), ispH (SAMN05192553_10377, A0A1H6XXL7)
  dimethylallyl diphosphate + 2 oxidized [2Fe-2S]-[ferredoxin] + H2O = (2E)-4-hydroxy-3-methylbut-2-enyl diphosphate + 2 reduced [2Fe-2S]-[ferredoxin] + 2 H(+) [RHEA:24825]
  isopentenyl diphosphate + 2 oxidized [2Fe-2S]-[ferredoxin] + H2O = (2E)-4-hydroxy-3-methylbut-2-enyl diphosphate + 2 reduced [2Fe-2S]-[ferredoxin] + 2 H(+) [RHEA:24488]
